Organism: Aquilegia oxysepala
Source: MapMan bin assignment (PLAZA 5.0)

Genes assigned to this bin (2):
- Aqoxy7G00181
- Aqoxy3G03669

MapMan bin: Protein biosynthesis > organelle machinery > mitochondrial ribosome > large ribosomal subunit proteome > component mtRPL28
Identifier: 17.7.1.1.25
Parent bin: Protein biosynthesis > organelle machinery > mitochondrial ribosome > large ribosomal subunit proteome
